Thiamine metabolism in Rufibacter radiotolerans
Subsystem of KBase model GCF_001078055.1, a genome-scale metabolic model of Rufibacter radiotolerans. It holds 4 reactions and 2 genes.
The model file names no subsystems; reactions are grouped by the subsystem or pathway that their identifiers have in BiGG, VMH, KEGG or MetaCyc, so a group may be only a fragment of its pathway.

reaction | equation | compartment | EC | gene rule | PMID
1-Deoxy-D-xylulose-5-phosphate pyruvate-lyase (carboxylating) | Pyruvate + H+ + Glyceraldehyde3-phosphate → CO2 + 1-deoxy-D-xylulose5-phosphate | cytosol | 2.2.1.7 | TH63_RS00615 | -
ATP:4-amino-2-methyl-5-phosphomethylpyrimidine phosphotransferase | ATP + H+ + 4-Amino-5-phosphomethyl-2-methylpyrimidine → ADP + 4-Amino-2-methyl-5-diphosphomethylpyrimidine | cytosol | 2.7.4.7 | - | -
2-methyl-4-amino-5-hydroxymethylpyrimidine-diphosphate:4-methyl-5-(2-phosphoethyl)-thiazole 2-methyl-4-aminopyridine-5-methenyltransferase | 4-Methyl-5--2-phosphoethyl-thiazole + 4-Amino-2-methyl-5-diphosphomethylpyrimidine → PPi + Thiamine phosphate | cytosol | 2.5.1.3 | - | -
ATP:thiamin-phosphate phosphotransferase | ATP + H+ + Thiamine phosphate ⇌ ADP + TPP | cytosol | 2.7.4.16 | TH63_RS03560 | -